Organism: Oryzias latipes. Proteins placed by automatic annotation (unreviewed entries).

Other members. Genes: pts (H2MD33)

Pathway: tetrahydrobiopterin biosynthesis (cofactor biosynthesis) in Oryzias latipes.
